# Lysine biosynthesis - Pendulispora rubella
KEGG pathway prue00300
Organism: Pendulispora rubella (Prokaryotes > Bacteria > Myxococcota > Pendulispora)
Derived from the reference map by orthology, which does not show that the pathway is active here.
Class: Metabolism > Amino acid metabolism

Lysine biosynthesis, succinyl-DAP pathway, aspartate => lysine (module M00016, complete in this genome):
Step 1: L-Aspartate => 4-Phospho-L-aspartate. ATP + L-Aspartate <=> ADP + 4-Phospho-L-aspartate (R00480, EC 2.7.2.4). Catalysed by aspartate kinase: LVJ94_18715, LVJ94_41110.
Step 2: 4-Phospho-L-aspartate => L-Aspartate 4-semialdehyde. L-Aspartate 4-semialdehyde + Orthophosphate + NADP+ <=> 4-Phospho-L-aspartate + NADPH + H+ (R02291, EC 1.2.1.11). Catalysed by aspartate-semialdehyde dehydrogenase: LVJ94_00065.
Step 3: L-Aspartate 4-semialdehyde => (2S,4S)-4-Hydroxy-2,3,4,5-tetrahydrodipicolinate. L-Aspartate 4-semialdehyde + Pyruvate <=> (2S,4S)-4-Hydroxy-2,3,4,5-tetrahydrodipicolinate + H2O (R10147, EC 4.3.3.7). Catalysed by 4-hydroxy-tetrahydrodipicolinate synthase: LVJ94_06715, LVJ94_14315, dapA (LVJ94_52340).
Step 4: (2S,4S)-4-Hydroxy-2,3,4,5-tetrahydrodipicolinate => 2,3,4,5-Tetrahydrodipicolinate. 2,3,4,5-Tetrahydrodipicolinate + NAD+ + H2O <=> (2S,4S)-4-Hydroxy-2,3,4,5-tetrahydrodipicolinate + NADH + H+ (R04198, EC 1.17.1.8). Catalysed by 4-hydroxy-tetrahydrodipicolinate reductase: dapB (LVJ94_04800), dapB (LVJ94_52345). Alternatively: 2,3,4,5-Tetrahydrodipicolinate + NADP+ + H2O <=> (2S,4S)-4-Hydroxy-2,3,4,5-tetrahydrodipicolinate + NADPH + H+ (R04199, EC 1.17.1.8). Catalysed by 4-hydroxy-tetrahydrodipicolinate reductase: dapB.
Step 5: 2,3,4,5-Tetrahydrodipicolinate => N-Succinyl-2-L-amino-6-oxoheptanedioate. Succinyl-CoA + 2,3,4,5-Tetrahydrodipicolinate + H2O <=> CoA + N-Succinyl-2-L-amino-6-oxoheptanedioate (R04365, EC 2.3.1.117). Catalysed by 2,3,4,5-tetrahydropyridine-2,6-dicarboxylate N-succinyltransferase: LVJ94_12545.
Step 6: N-Succinyl-2-L-amino-6-oxoheptanedioate <=> N-Succinyl-LL-2,6-diaminoheptanedioate. N-Succinyl-LL-2,6-diaminoheptanedioate + 2-Oxoglutarate <=> N-Succinyl-2-L-amino-6-oxoheptanedioate + L-Glutamate (R04475, EC 2.6.1.17). Catalysed by acetylornithine/N-succinyldiaminopimelate aminotransferase: LVJ94_40690, LVJ94_42765.
Step 7: N-Succinyl-LL-2,6-diaminoheptanedioate => LL-2,6-Diaminoheptanedioate. N-Succinyl-LL-2,6-diaminoheptanedioate + H2O <=> Succinate + LL-2,6-Diaminoheptanedioate (R02734, EC 3.5.1.18). Catalysed by succinyl-diaminopimelate desuccinylase: dapE (LVJ94_12550).
Step 8: LL-2,6-Diaminoheptanedioate <=> meso-2,6-Diaminoheptanedioate (R02735, EC 5.1.1.7). Catalysed by diaminopimelate epimerase: dapF (LVJ94_47040).
Step 9: meso-2,6-Diaminoheptanedioate => L-Lysine. meso-2,6-Diaminoheptanedioate <=> L-Lysine + CO2 (R00451, EC 4.1.1.20). Catalysed by diaminopimelate decarboxylase: LVJ94_07455, lysA (LVJ94_09855), LVJ94_50420.

Further reactions:
  LysW-gamma-L-alpha-aminoadipyl 6-phosphate => LysW-gamma-L-alpha-aminoadipate 6-semialdehyde. LysW-gamma-L-alpha-aminoadipyl 6-phosphate + NADPH + H+ <=> LysW-gamma-L-alpha-aminoadipate 6-semialdehyde + NADP+ + Orthophosphate (R09777, EC 1.2.1.103). Catalysed by [amino group carrier protein]-6-phospho-L-2-aminoadipate/5-phospho-L-glutamate reductase: argC (LVJ94_15655).
  meso-2,6-Diaminoheptanedioate => UDP-N-acetylmuramoyl-L-alanyl-gamma-D-glutamyl-meso-2,6-diaminopimelate. ATP + UDP-N-acetylmuramoyl-L-alanyl-D-glutamate + meso-2,6-Diaminoheptanedioate <=> ADP + Orthophosphate + UDP-N-acetylmuramoyl-L-alanyl-gamma-D-glutamyl-meso-2,6-diaminopimelate (R02788, EC 6.3.2.13). Catalysed by UDP-N-acetylmuramoyl-L-alanyl-D-glutamate--2,6-diaminopimelate ligase: LVJ94_39140.
  UDP-N-acetylmuramoyl-L-alanyl-gamma-D-glutamyl-meso-2,6-diaminopimelate => UDP-N-acetylmuramoyl-L-alanyl-D-glutamyl-6-carboxy-L-lysyl-D-alanyl-D-alanine. ATP + UDP-N-acetylmuramoyl-L-alanyl-gamma-D-glutamyl-meso-2,6-diaminopimelate + D-Alanyl-D-alanine <=> ADP + Orthophosphate + UDP-N-acetylmuramoyl-L-alanyl-D-glutamyl-6-carboxy-L-lysyl-D-alanyl-D-alanine (R04617, EC 6.3.2.10). Catalysed by UDP-N-acetylmuramoyl-tripeptide--D-alanyl-D-alanine ligase: LVJ94_39135.
  L-Homoserine <=> L-Aspartate 4-semialdehyde. L-Homoserine + NAD+ <=> L-Aspartate 4-semialdehyde + NADH + H+ (R01773, EC 1.1.1.3). Catalysed by homoserine dehydrogenase: LVJ94_15340.
  L-Homoserine <=> L-Aspartate 4-semialdehyde. L-Homoserine + NADP+ <=> L-Aspartate 4-semialdehyde + NADPH + H+ (R01775, EC 1.1.1.3). Catalysed by homoserine dehydrogenase: LVJ94_15340.

Modules complete in this genome:
  Lysine biosynthesis, succinyl-DAP pathway, aspartate => lysine (M00016)
